# Cell cycle organisation > DNA replication > elongation > DNA polymerase epsilon complex > non-catalytic component Dpb4

Organism: Miscanthus sinensis
Source: MapMan bin assignment (PLAZA 5.0)

Genes assigned to this bin (2):
- Misin03G115500
- Misin04G126300

Identifier: 13.2.3.3.3
Parent bin: Cell cycle organisation > DNA replication > elongation > DNA polymerase epsilon complex
